Membrane bioenergetics in Bradyrhizobium lablabi GAS522
Subsystem of EMBL GEMs Bradyrhizobium lablabi GAS522, a genome-scale metabolic model of Bradyrhizobium lablabi GAS522. It holds 3 reactions and 1 gene.
The model file names no subsystems; reactions are grouped by the subsystem or pathway that their identifiers have in BiGG, VMH, KEGG or MetaCyc, so a group may be only a fragment of its pathway.

1. FMN reductase  NADPH dependent (FMNRy)
   FMN + H+ + NADPH => NADP+ + Flavin mononucleotide reduced  (cytosol)

2. NADH dehydrogenase  Menaquinone 7  no proton (NADH4)
   H+ + NADH + Menaquinone 7 => NAD+ + Menaquinol 7  (cytosol)
   Genes: WP_074822396.1

3. Nitrate reductase (NTR3B)
   2 H+ [cytosol] + Nitrate [cytosol] + Menaquinol 7 [cytosol] => H2O [cytosol] + Nitrite [cytosol] + 2 H+ [extracellular space] + Menaquinone 7 [cytosol]